L-homocysteine biosynthesis in Streptomyces chattanoogensis

Class: Amino-acid biosynthesis. Proteins placed by automatic annotation (unreviewed entries).

Sub-pathway: L-homocysteine from S-adenosyl-L-homocysteine
Step 1 of 1: adenosylhomocysteinase (EC 3.13.2.1). Genes: ahcY (ADL29_15365, A0A0N0XY44)
  S-adenosyl-L-homocysteine + H2O = L-homocysteine + adenosine [RHEA:21708]
